Organism: Chryseolinea serpens. Proteins placed by automatic annotation (unreviewed entries).

Sub-pathway: (R)-pantoate from 3-methyl-2-oxobutanoate
Step 1 of 2: 3-methyl-2-oxobutanoate hydroxymethyltransferase (EC 2.1.2.11). Genes: panB (SAMN04488109_2243, A0A1M5NCF6)
  (6R)-5,10-methylene-5,6,7,8-tetrahydrofolate + 3-methyl-2-oxobutanoate + H2O = 2-dehydropantoate + (6S)-5,6,7,8-tetrahydrofolate [RHEA:11824]

Sub-pathway: beta-alanine from L-aspartate
Step 1 of 1: aspartate 1-decarboxylase (EC 4.1.1.11). Genes: panD (SAMN04488109_2748, A0A1M5P974)
  L-aspartate + H(+) = beta-alanine + CO2 [RHEA:19497]

Sub-pathway: (R)-pantothenate from (R)-pantoate and beta-alanine
Step 1 of 1: pantoate--beta-alanine ligase (AMP-forming) (EC 6.3.2.1). Genes: panC (SAMN04488109_2747, A0A1M5PA57)
  (R)-pantoate + beta-alanine + ATP = (R)-pantothenate + AMP + diphosphate + H(+) [RHEA:10912]

Pathway: (R)-pantothenate biosynthesis (cofactor biosynthesis) in Chryseolinea serpens.
